beta-Lactam resistance - Rathayibacter rathayi
KEGG pathway rry01501
Organism: Rathayibacter rathayi (Prokaryotes > Bacteria > Actinomycetota > Rathayibacter)
Projected from a reference pathway through KEGG orthologs, so not all of it need apply to this organism.
Class: Human Diseases > Drug resistance: antimicrobial

Interactions and regulation (reference wiring, genes placed by orthology)
  Key: -> activation, -| inhibition, => induced expression, =| repressed expression, --- binding, -+- dissociation, ..> indirect effect, -/- lost interaction, ... state change.
  C1O28_12990 [penP] -| beta-Lactam antibiotics
  beta-Lactam antibiotics -| C1O28_04850 [ftsI]
  beta-Lactam antibiotics -> C1O28_08485 [oppA] group (C1O28_08485 [oppA], C1O28_08480 [oppB], C1O28_08475 [oppC], C1O28_08470 [oppF]) (indirect effect)

Genes
  C1O28_08485: ABC transporter substrate-binding protein [K15580]
  C1O28_08480: ABC transporter permease [K15581]
  C1O28_08475: ABC transporter permease [K15582]
  C1O28_08470: ABC transporter ATP-binding protein [K10823]
  C1O28_12990: serine hydrolase [K17836; EC 3.5.2.6]
  C1O28_04850: penicillin-binding protein 2 [K03587; EC 3.4.16.4]
